TCA cycle in Nocardia lijiangensis NBRC 108240
Subsystem of EMBL GEMs Nocardia lijiangensis NBRC 108240, a genome-scale metabolic model of Nocardia lijiangensis NBRC 108240. It holds 5 reactions and 11 genes.
The model file names no subsystems; reactions are grouped by the subsystem or pathway that their identifiers have in BiGG, VMH, KEGG or MetaCyc, so a group may be only a fragment of its pathway.

reaction | equation | compartment | EC | gene rule | PMID
FRD5 | Fumarate + Menaquinol 6 -> Succinate + Menaquinone 6 | cytosol | 1.3.99.1 | WP_067837840.1 and WP_067837843.1 and WP_067837846.1 and WP_067837949.1 | -
OOR3r: 2-oxoglutarate synthase (rev) | 2-Oxoglutarate + CoA + H+ + Oxidized ferredoxin -> CO2 + Succinyl-CoA + Reduced ferredoxin | cytosol | 1.2.7.3 | - | -
PC: Pyruvate carboxylase | ATP + Bicarbonate + Pyruvate -> ADP + H+ + Oxaloacetate + Phosphate | cytosol | 6.4.1.1 | WP_067846334.1 or WP_067849350.1 or (WP_067837962.1 and WP_084510511.1) | -
PDHcr: Pyruvate dehydrogenase (dihydrolipoamide dehydrogenase) reversible | NAD+ + Dihydrolipoamide -> H+ + NADH + Lipoamide | cytosol | 1.8.1.4 | WP_067841038.1 or (WP_067843208.1 and WP_084511304.1) | -
AKGDa: Oxoglutarate dehydrogenase (lipoamide) | 2-Oxoglutarate + H+ + Lipoamide <-> CO2 + S Succinyldihydrolipoamide | cytosol | 1.2.4.2 | - | -